# Benzoate degradation - Corynebacterium coyleae
KEGG pathway ccoy00362
Organism: Corynebacterium coyleae (Prokaryotes > Bacteria > Actinomycetota > Corynebacterium)
Genes are placed on KEGG's reference pathway by orthology. The organism may not use every step.
Class: Metabolism > Xenobiotics biodegradation and metabolism

Reactions:
- Glutaryl-CoA => Crotonoyl-CoA. Glutaryl-CoA + Electron-transferring flavoprotein <=> Crotonoyl-CoA + Reduced electron-transferring flavoprotein + CO2 (R02488, EC 1.3.8.6). Catalysed by glutaryl-CoA dehydrogenase: acdA (CCOY_11345).
- (S)-3-Hydroxybutanoyl-CoA => Acetoacetyl-CoA. (S)-3-Hydroxybutanoyl-CoA + NADP+ <=> Acetoacetyl-CoA + NADPH + H+ (R01976, EC 1.1.1.157). Catalysed by 3-hydroxybutyryl-CoA dehydrogenase: mmgB (CCOY_06215).
